Organism: Schrenkiella parvula
Source: MapMan bin assignment (PLAZA 5.0)

Genes assigned to this bin (1):
- Sp3g26830

MapMan bin: Photosynthesis > photorespiration > aminotransferase activities > serine-glyoxylate transaminase
Identifier: 1.3.3.2
Parent bin: Photosynthesis > photorespiration > aminotransferase activities
